One subsystem of EMBL GEMs Rhodococcus coprophilus NBRC 100603, a genome-scale metabolic model of Rhodococcus coprophilus NBRC 100603: 104 reactions and 46 genes.
The model file names no subsystems; reactions are grouped by the subsystem or pathway that their identifiers have in BiGG, VMH, KEGG or MetaCyc, so a group may be only a fragment of its pathway.

1. 1,2 diacylglycerol transport via flipping (periplasm to cytoplasm, n-C12:0)
   1,2-Diacyl-sn-glycerol (didodecanoyl, n-C12:0) [periplasm] → 1,2-Diacyl-sn-glycerol (didodecanoyl, n-C12:0) [cytosol]

2. 1,2 diacylglycerol transport via flipping (periplasm to cytoplasm, n-C14:0)
   1,2-Diacyl-sn-glycerol (ditetradecanoyl, n-C14:0) [periplasm] → 1,2-Diacyl-sn-glycerol (ditetradecanoyl, n-C14:0) [cytosol]

3. 2-Acyl-sn-glycero-3-phosphatidate (n-C16:1) transporter via facilitated diffusion (periplasm)
   2-hexadec-9-enoyl-sn-glycerol 3-phosphate [periplasm] → 2-hexadec-9-enoyl-sn-glycerol 3-phosphate [cytosol]

4. 2-Acyl-sn-glycero-3-phosphoethanolamine (n-C12:0) transporter via facilitated diffusion (periplasm)
   2-Acyl-sn-glycero-3-phosphoethanolamine (n-C12:0) [periplasm] → 2-Acyl-sn-glycero-3-phosphoethanolamine (n-C12:0) [cytosol]

5. 2-Acyl-sn-glycero-3-phosphoethanolamine (n-C14:0) transporter via facilitated diffusion (periplasm)
   2-Acyl-sn-glycero-3-phosphoethanolamine (n-C14:0) [periplasm] → 2-Acyl-sn-glycero-3-phosphoethanolamine (n-C14:0) [cytosol]

6. 2-Acyl-sn-glycero-3-phosphoethanolamine (n-C14:1) transporter via facilitated diffusion (periplasm)
   2-Acyl-sn-glycero-3-phosphoethanolamine (n-C14:1) [periplasm] → 2-Acyl-sn-glycero-3-phosphoethanolamine (n-C14:1) [cytosol]

7. 2-Acyl-sn-glycero-3-phosphoethanolamine (n-C16:0) transporter via facilitated diffusion (periplasm)
   2-Acyl-sn-glycero-3-phosphoethanolamine (n-C16:0) [periplasm] → 2-Acyl-sn-glycero-3-phosphoethanolamine (n-C16:0) [cytosol]

8. 2-Acyl-sn-glycero-3-phosphoethanolamine (n-C16:1) transporter via facilitated diffusion (periplasm)
   2-Acyl-sn-glycero-3-phosphoethanolamine (n-C16:1) [periplasm] → 2-Acyl-sn-glycero-3-phosphoethanolamine (n-C16:1) [cytosol]

9. 2-Acyl-sn-glycero-3-phosphoethanolamine (n-C18:0) transporter via facilitated diffusion (periplasm)
   2-Acyl-sn-glycero-3-phosphoethanolamine (n-C18:0) [periplasm] → 2-Acyl-sn-glycero-3-phosphoethanolamine (n-C18:0) [cytosol]

10. 2-Acyl-sn-glycero-3-phosphoethanolamine (n-C18:1) transporter via facilitated diffusion (periplasm)
   2-Acyl-sn-glycero-3-phosphoethanolamine (n-C18:1) [periplasm] → 2-Acyl-sn-glycero-3-phosphoethanolamine (n-C18:1) [cytosol]

11. 2-Acyl-sn-glycero-3-phosphoglycerol (n-C12:0) transporter via facilitated diffusion (periplasm)
   2-Acyl-sn-glycero-3-phosphoglycerol (n-C12:0) [periplasm] → 2-Acyl-sn-glycero-3-phosphoglycerol (n-C12:0) [cytosol]

12. 2-Acyl-sn-glycero-3-phosphoglycerol (n-C14:0) transporter via facilitated diffusion (periplasm)
   2-Acyl-sn-glycero-3-phosphoglycerol (n-C14:0) [periplasm] → 2-Acyl-sn-glycero-3-phosphoglycerol (n-C14:0) [cytosol]

13. 2-Acyl-sn-glycero-3-phosphoglycerol (n-C14:1) transporter via facilitated diffusion (periplasm)
   2-Acyl-sn-glycero-3-phosphoglycerol (n-C14:1) [periplasm] → 2-Acyl-sn-glycero-3-phosphoglycerol (n-C14:1) [cytosol]

14. 2-Acyl-sn-glycero-3-phosphoglycerol (n-C16:0) transporter via facilitated diffusion (periplasm)
   2-Acyl-sn-glycero-3-phosphoglycerol (n-C16:0) [periplasm] → 2-Acyl-sn-glycero-3-phosphoglycerol (n-C16:0) [cytosol]

15. 2-Acyl-sn-glycero-3-phosphoglycerol (n-C16:1) transporter via facilitated diffusion (periplasm)
   2-Acyl-sn-glycero-3-phosphoglycerol (n-C16:1) [periplasm] → 2-Acyl-sn-glycero-3-phosphoglycerol (n-C16:1) [cytosol]

16. 2-Acyl-sn-glycero-3-phosphoglycerol (n-C18:0) transporter via facilitated diffusion (periplasm)
   2-Acyl-sn-glycero-3-phosphoglycerol (n-C18:0) [periplasm] → 2-Acyl-sn-glycero-3-phosphoglycerol (n-C18:0) [cytosol]

17. 2-Acyl-sn-glycero-3-phosphoglycerol (n-C18:1) transporter via facilitated diffusion (periplasm)
   2-Acyl-sn-glycero-3-phosphoglycerol (n-C18:1) [periplasm] → 2-Acyl-sn-glycero-3-phosphoglycerol (n-C18:1) [cytosol]

18. 4 hydroxyphenylacetate transport in via proton symport periplasm
   H+ [periplasm] + 4-Hydroxyphenylacetate [periplasm] → H+ [cytosol] + 4-Hydroxyphenylacetate [cytosol]
   Genes: WP_072703504.1

19. 4-aminobutyrate transport in via proton symport (periplasm)
   4-Aminobutanoate [periplasm] + H+ [periplasm] → 4-Aminobutanoate [cytosol] + H+ [cytosol]
   Genes: WP_072699892.1

20. Acetate reversible transport via proton symport (periplasm)
   Acetate [periplasm] + H+ [periplasm] ⇌ Acetate [cytosol] + H+ [cytosol]
   Genes: WP_072701642.1

21. Na+/Acetate symport (periplasm)
   Acetate [periplasm] + Sodium [periplasm] ⇌ Acetate [cytosol] + Sodium [cytosol]
   Genes: WP_072701642.1

22. D-alanyl-D-alanine (DalaDala) transport via ABC system (periplasm)
   ATP [cytosol] + H2O [cytosol] + D-Alanyl-D-alanine [periplasm] → ADP [cytosol] + D-Alanyl-D-alanine [cytosol] + H+ [cytosol] + Phosphate [cytosol]

23. Allantoin transport in via proton symport (periplasm)
   Allantoin [periplasm] + H+ [periplasm] ⇌ Allantoin [cytosol] + H+ [cytosol]
   Genes: WP_072701801.1

24. L-arabinose transport via proton antiport (periplasm)
   L-Arabinose [cytosol] + H+ [periplasm] → H+ [cytosol] + L-Arabinose [periplasm]
   Genes: WP_084722643.1

25. Butanesulfonate transport via ABC system (periplasm)
   ATP [cytosol] + H2O [cytosol] + Butanesulfonate [periplasm] → ADP [cytosol] + Butanesulfonate [cytosol] + H+ [cytosol] + Phosphate [cytosol]
   Genes: WP_072701281.1 and WP_072701283.1 and WP_072701287.1

26. Butyrate transport via proton symport, reversible (periplasm)
   Butyrate (n-C4:0) [periplasm] + H+ [periplasm] ⇌ Butyrate (n-C4:0) [cytosol] + H+ [cytosol]
   Genes: WP_072701642.1

27. Butyrate transport via sodium symport (periplasm)
   Butyrate (n-C4:0) [periplasm] + Sodium [periplasm] → Butyrate (n-C4:0) [cytosol] + Sodium [cytosol]
   Genes: WP_072701642.1

28. Calcium transport via ABC system (periplasm), EC 3.6.3.8
   ATP [cytosol] + H2O [cytosol] + Calcium [periplasm] → ADP [cytosol] + Calcium [cytosol] + H+ [cytosol] + Phosphate [cytosol]
   Genes: WP_072701650.1

29. Cellobiose transport via PEPPyr PTS
   Phosphoenolpyruvate [cytosol] + Cellobiose [extracellular space] → Pyruvate [cytosol] + 6pgg c [cytosol]

30. Pyruvate reversible transport via proton symport (periplasm)
   H+ [periplasm] + Pyruvate [periplasm] ⇌ H+ [cytosol] + Pyruvate [cytosol]
   Genes: WP_072701642.1

31. Choline transport via proton symport (periplasm)
   Choline [periplasm] + H+ [periplasm] → Choline [cytosol] + H+ [cytosol]
   Genes: WP_072702060.1

32. D-carnitine outward transport (H+ antiport)
   D-Carnitine [periplasm] + H+ [periplasm] ⇌ D-Carnitine [cytosol] + H+ [cytosol]
   Genes: WP_072700564.1

33. L-carnitine outward transport (H+ antiport)
   L-Carnitine [periplasm] + H+ [periplasm] ⇌ L-Carnitine [cytosol] + H+ [cytosol]
   Genes: WP_072700564.1

34. Cyanate transport via proton symport (periplasm)
   Cyanate [periplasm] + H+ [periplasm] → Cyanate [cytosol] + H+ [cytosol]
   Genes: WP_072698321.1

35. D-lactate transport via proton symport (periplasm)
   H+ [periplasm] + D-Lactate [periplasm] ⇌ H+ [cytosol] + D-Lactate [cytosol]
   Genes: WP_072702109.1

36. Ethanesulfonate transport via ABC system (periplasm)
   ATP [cytosol] + H2O [cytosol] + Ethanesulfonate [periplasm] → ADP [cytosol] + Ethanesulfonate [cytosol] + H+ [cytosol] + Phosphate [cytosol]
   Genes: WP_072701281.1 and WP_072701283.1 and WP_072701287.1

37. Iron (II) transport via ABC system (GTP) (periplasm)
   GTP [cytosol] + H2O [cytosol] + Fe2+ [periplasm] → Fe2+ [cytosol] + GDP [cytosol] + H+ [cytosol] + Phosphate [cytosol]
   Genes: WP_072699267.1

38. Iron (III) transport via ABC system (GTP) (periplasm)
   GTP [cytosol] + H2O [cytosol] + Fe3+ [periplasm] → Fe3+ [cytosol] + GDP [cytosol] + H+ [cytosol] + Phosphate [cytosol]
   Genes: WP_072699267.1

39. Enterochelin transport2 via ABC system periplasm
   ATP [cytosol] + Enterochelin [cytosol] + H2O [cytosol] → ADP [cytosol] + H+ [cytosol] + Phosphate [cytosol] + Enterochelin [periplasm]
   Genes: WP_084722537.1

40. Enterochelin transport (secretion)
   Enterochelin [cytosol] + H+ [periplasm] → H+ [cytosol] + Enterochelin [periplasm]
   Genes: WP_084722660.1

41. Formamide transport
   Formamide [cytosol] ⇌ Formamide [periplasm]

42. D-glucose transport in via proton symport (periplasm)
   D-Glucose [periplasm] + H+ [periplasm] → D-Glucose [cytosol] + H+ [cytosol]
   Genes: WP_072698462.1

43. D-glucuronate transport via proton symport, reversible (periplasm)
   D-Glucuronate [periplasm] + H+ [periplasm] ⇌ D-Glucuronate [cytosol] + H+ [cytosol]
   Genes: WP_072699272.1

44. Sn-Glycerol 3-phosphate transport via ABC system (periplasm), EC 3.6.3.20
   ATP [cytosol] + H2O [cytosol] + Glycerol 3-phosphate [periplasm] → ADP [cytosol] + Glycerol 3-phosphate [cytosol] + H+ [cytosol] + Phosphate [cytosol]

45. Glycolate transport via proton symport, reversible (periplasm)
   Glycolate [periplasm] + H+ [periplasm] ⇌ Glycolate [cytosol] + H+ [cytosol]
   Genes: WP_072702109.1

46. H2O transport via diffusion (periplasm)
   H2O [periplasm] ⇌ H2O [cytosol]
   Genes: WP_084722467.1 (can also be spontaneous)

47. 3-hydroxycinnamic acid transport via proton symport, reversible (periplasm)
   3-hydroxycinnamic acid [periplasm] + H+ [periplasm] ⇌ 3-hydroxycinnamic acid [cytosol] + H+ [cytosol]
   Genes: WP_072700522.1

48. Hexanoate transport via proton symport, reversible (periplasm)
   H+ [periplasm] + Hexanoate (n-C6:0) [periplasm] ⇌ H+ [cytosol] + Hexanoate (n-C6:0) [cytosol]

49. L-histidine transport via ABC system (periplasm), EC 3.6.3.21
   ATP [cytosol] + H2O [cytosol] + L-Histidine [periplasm] → ADP [cytosol] + H+ [cytosol] + L-Histidine [cytosol] + Phosphate [cytosol]
   Genes: (WP_072698951.1 and WP_084722548.1) or (WP_072698959.1 and WP_072698960.1 and WP_072698961.1 and WP_072698962.1 and WP_072698963.1)

50. L-histidine reversible transport via proton symport (periplasm)
   H+ [periplasm] + L-Histidine [periplasm] ⇌ H+ [cytosol] + L-Histidine [cytosol]

51. 3-(3-hydroxyphenyl)propionate transport via proton symport, reversible (periplasm)
   3-(3-hydroxy-phenyl)propionate [periplasm] + H+ [periplasm] ⇌ 3-(3-hydroxy-phenyl)propionate [cytosol] + H+ [cytosol]
   Genes: WP_072700522.1

52. Isethionate transport via ABC system (periplasm)
   ATP [cytosol] + H2O [cytosol] + Isethionic acid [periplasm] → ADP [cytosol] + H+ [cytosol] + Isethionic acid [cytosol] + Phosphate [cytosol]
   Genes: WP_072701281.1 and WP_072701283.1 and WP_072701287.1

53. L-leucine transport via ABC system (periplasm)
   ATP [cytosol] + H2O [cytosol] + L-Leucine [periplasm] → ADP [cytosol] + H+ [cytosol] + L-Leucine [cytosol] + Phosphate [cytosol]
   Genes: WP_072698959.1 and WP_072698960.1 and WP_072698961.1 and WP_072698962.1 and WP_072698963.1

54. L-lactate reversible transport via proton symport (periplasm)
   H+ [periplasm] + L-Lactate [periplasm] ⇌ H+ [cytosol] + L-Lactate [cytosol]
   Genes: WP_072702109.1

55. Manganese (Mn+2) transport in via proton symport (periplasm)
   H+ [periplasm] + Mn2+ [periplasm] → H+ [cytosol] + Mn2+ [cytosol]
   Genes: WP_072698554.1 and WP_072698555.1 and WP_084722319.1

56. Ammonium transport out via K+ antiport (periplasm)
   Potassium [cytosol] + Ammonium [periplasm] → Ammonium [cytosol] + Potassium [periplasm]
   Genes: WP_084722286.1

57. Phosphatidate transport via ABC system (n-C12:0, periplasm)
   ATP [cytosol] + H2O [cytosol] + 1,2-didodecanoyl-sn-glycerol 3-phosphate [cytosol] → ADP [cytosol] + H+ [cytosol] + Phosphate [cytosol] + 1,2-didodecanoyl-sn-glycerol 3-phosphate [periplasm]
   Genes: WP_072698800.1 or WP_072699960.1 or WP_072702689.1

58. Phosphatidate transport via ABC system (n-C14:0, periplasm)
   ATP [cytosol] + H2O [cytosol] + 1,2-ditetradecanoyl-sn-glycerol 3-phosphate [cytosol] → ADP [cytosol] + H+ [cytosol] + Phosphate [cytosol] + 1,2-ditetradecanoyl-sn-glycerol 3-phosphate [periplasm]
   Genes: WP_072698800.1 or WP_072699960.1 or WP_072702689.1

59. Phosphatidate transport via ABC system (n-C16:1, periplasm)
   ATP [cytosol] + H2O [cytosol] + 1,2-dihexadec-9-enoyl-sn-glycerol 3-phosphate [cytosol] → ADP [cytosol] + H+ [cytosol] + Phosphate [cytosol] + 1,2-dihexadec-9-enoyl-sn-glycerol 3-phosphate [periplasm]
   Genes: WP_072698800.1 or WP_072699960.1 or WP_072702689.1

60. Phosphatidate transport via ABC system (n-C18:1, periplasm)
   ATP [cytosol] + H2O [cytosol] + 1,2-dioctadec-11-enoyl-sn-glycerol 3-phosphate [cytosol] → ADP [cytosol] + H+ [cytosol] + Phosphate [cytosol] + 1,2-dioctadec-11-enoyl-sn-glycerol 3-phosphate [periplasm]
   Genes: WP_072698800.1 or WP_072699960.1 or WP_072702689.1

61. Phosphatidylethanolamine transport via ABC system (n-C12:0, periplasm)
   ATP [cytosol] + H2O [cytosol] + Phosphatidylethanolamine (didodecanoyl, n-C12:0) [cytosol] → ADP [cytosol] + H+ [cytosol] + Phosphate [cytosol] + Phosphatidylethanolamine (didodecanoyl, n-C12:0) [periplasm]
   Genes: WP_072698800.1 or WP_072699960.1 or WP_072702689.1 or WP_072705222.1

62. Phosphatidylethanolamine transport via ABC system (n-C14:0, periplasm)
   ATP [cytosol] + H2O [cytosol] + Phosphatidylethanolamine (ditetradecanoyl, n-C14:0) [cytosol] → ADP [cytosol] + H+ [cytosol] + Phosphate [cytosol] + Phosphatidylethanolamine (ditetradecanoyl, n-C14:0) [periplasm]
   Genes: WP_072698800.1 or WP_072699960.1 or WP_072702689.1

63. Phosphatidylethanolamine transport via ABC system (n-C14:1, periplasm)
   ATP [cytosol] + H2O [cytosol] + Phosphatidylethanolamine (ditetradec-7-enoyl, n-C14:1) [cytosol] → ADP [cytosol] + H+ [cytosol] + Phosphate [cytosol] + Phosphatidylethanolamine (ditetradec-7-enoyl, n-C14:1) [periplasm]
   Genes: WP_072698800.1 or WP_072699960.1 or WP_072702689.1

64. Phosphatidylethanolamine transport via ABC system (n-C16:0, periplasm)
   ATP [cytosol] + H2O [cytosol] + Phosphatidylethanolamine (dihexadecanoyl, n-C16:0) [cytosol] → ADP [cytosol] + H+ [cytosol] + Phosphate [cytosol] + Phosphatidylethanolamine (dihexadecanoyl, n-C16:0) [periplasm]
   Genes: WP_072698800.1 or WP_072699960.1 or WP_072702689.1 or WP_072705222.1

65. Phosphatidylethanolamine transport via ABC system (n-C16:1, periplasm)
   ATP [cytosol] + H2O [cytosol] + Phosphatidylethanolamine (dihexadec-9enoyl, n-C16:1) [cytosol] → ADP [cytosol] + H+ [cytosol] + Phosphate [cytosol] + Phosphatidylethanolamine (dihexadec-9enoyl, n-C16:1) [periplasm]
   Genes: WP_072698800.1 or WP_072699960.1 or WP_072702689.1 or WP_072705222.1

66. Phosphatidylethanolamine transport via ABC system (n-C18:0, periplasm)
   ATP [cytosol] + H2O [cytosol] + Phosphatidylethanolamine (dioctadecanoyl, n-C18:0) [cytosol] → ADP [cytosol] + H+ [cytosol] + Phosphate [cytosol] + Phosphatidylethanolamine (dioctadecanoyl, n-C18:0) [periplasm]
   Genes: WP_072698800.1 or WP_072699960.1 or WP_072702689.1 or WP_072705222.1

67. Phosphatidylethanolamine transport via ABC system (n-C18:1, periplasm)
   ATP [cytosol] + H2O [cytosol] + Phosphatidylethanolamine (dioctadec-11-enoyl, n-C18:1) [cytosol] → ADP [cytosol] + H+ [cytosol] + Phosphate [cytosol] + Phosphatidylethanolamine (dioctadec-11-enoyl, n-C18:1) [periplasm]
   Genes: WP_072698800.1 or WP_072699960.1 or WP_072702689.1 or WP_072705222.1

68. Phosphatidylglycerol transport via ABC system (n-C12:0, periplasm)
   ATP [cytosol] + H2O [cytosol] + Phosphatidylglycerol (didodecanoyl, n-C12:0) [cytosol] → ADP [cytosol] + H+ [cytosol] + Phosphate [cytosol] + Phosphatidylglycerol (didodecanoyl, n-C12:0) [periplasm]
   Genes: WP_072698800.1 or WP_072699960.1 or WP_072702689.1

69. Phosphatidylglycerol transport via ABC system (n-C14:0, periplasm)
   ATP [cytosol] + H2O [cytosol] + Phosphatidylglycerol (ditetradecanoyl, n-C14:0) [cytosol] → ADP [cytosol] + H+ [cytosol] + Phosphate [cytosol] + Phosphatidylglycerol (ditetradecanoyl, n-C14:0) [periplasm]
   Genes: WP_072698800.1 or WP_072699960.1 or WP_072702689.1

70. Phosphatidylglycerol transport via ABC system (n-C14:1, periplasm)
   ATP [cytosol] + H2O [cytosol] + Phosphatidylglycerol (ditetradec-7-enoyl, n-C14:1) [cytosol] → ADP [cytosol] + H+ [cytosol] + Phosphate [cytosol] + Phosphatidylglycerol (ditetradec-7-enoyl, n-C14:1) [periplasm]
   Genes: WP_072698800.1 or WP_072699960.1 or WP_072702689.1

71. Phosphatidylglycerol transport via ABC system (n-C16:0, periplasm)
   ATP [cytosol] + H2O [cytosol] + Phosphatidylglycerol (dihexadecanoyl, n-C16:0) [cytosol] → ADP [cytosol] + H+ [cytosol] + Phosphate [cytosol] + Phosphatidylglycerol (dihexadecanoyl, n-C16:0) [periplasm]
   Genes: WP_072698800.1 or WP_072699960.1 or WP_072702689.1

72. Phosphatidylglycerol transport via ABC system (n-C16:1, periplasm)
   ATP [cytosol] + H2O [cytosol] + Phosphatidylglycerol (dihexadec-9-enoyl, n-C16:1) [cytosol] → ADP [cytosol] + H+ [cytosol] + Phosphate [cytosol] + Phosphatidylglycerol (dihexadec-9-enoyl, n-C16:1) [periplasm]
   Genes: WP_072698800.1 or WP_072699960.1 or WP_072702689.1

73. Phosphatidylglycerol transport via ABC system (n-C18:0, periplasm)
   ATP [cytosol] + H2O [cytosol] + Phosphatidylglycerol (dioctadecanoyl, n-C18:0) [cytosol] → ADP [cytosol] + H+ [cytosol] + Phosphate [cytosol] + Phosphatidylglycerol (dioctadecanoyl, n-C18:0) [periplasm]
   Genes: WP_072698800.1 or WP_072699960.1 or WP_072702689.1

74. Phosphatidylglycerol transport via ABC system (n-C18:1, periplasm)
   ATP [cytosol] + H2O [cytosol] + Phosphatidylglycerol (dioctadec-11-enoyl, n-C18:1) [cytosol] → ADP [cytosol] + H+ [cytosol] + Phosphate [cytosol] + Phosphatidylglycerol (dioctadec-11-enoyl, n-C18:1) [periplasm]
   Genes: WP_072698800.1 or WP_072699960.1 or WP_072702689.1

75. Protoheme transport via ABC system (periplasm), EC 3.6.3.41
   ATP [cytosol] + H2O [cytosol] + Protoheme [cytosol] → ADP [cytosol] + H+ [cytosol] + Phosphate [cytosol] + Protoheme [periplasm]

76. H+/Propionate symporter (periplasm)
   H+ [periplasm] + Propionate (n-C3:0) [periplasm] → H+ [cytosol] + Propionate (n-C3:0) [cytosol]
   Genes: WP_072701642.1

77. Na+/Propionate symporter (periplasm)
   Sodium [periplasm] + Propionate (n-C3:0) [periplasm] → Sodium [cytosol] + Propionate (n-C3:0) [cytosol]
   Genes: WP_072701642.1

78. L-proline transport via ABC system (periplasm)
   ATP [cytosol] + H2O [cytosol] + L-Proline [periplasm] → ADP [cytosol] + H+ [cytosol] + Phosphate [cytosol] + L-Proline [cytosol]
   Genes: WP_072698959.1 and WP_072698960.1 and WP_072698961.1 and WP_072698962.1 and WP_072698963.1

79. L-proline reversible transport via proton symport (periplasm)
   H+ [periplasm] + L-Proline [periplasm] ⇌ H+ [cytosol] + L-Proline [cytosol]
   Genes: WP_072700564.1

80. P XYLtpp
   P-methyltoluene [periplasm] ⇌ P-methyltoluene [cytosol]

81. Pyruvate transport via sodium symport
   Sodium [periplasm] + Pyruvate [periplasm] → Sodium [cytosol] + Pyruvate [cytosol]
   Genes: WP_072701642.1

82. Salmochelin S4 transport via ABC system periplasm
   ATP [cytosol] + H2O [cytosol] + Salmochelin-S4 [cytosol] → ADP [cytosol] + H+ [cytosol] + Phosphate [cytosol] + Salmochelin-S4 [periplasm]
   Genes: WP_084722537.1

83. L-serine reversible transport via proton symport (periplasm)
   H+ [periplasm] + L-Serine [periplasm] ⇌ H+ [cytosol] + L-Serine [cytosol]

84. Shikimate transport in via proton symport (periplasm)
   H+ [periplasm] + Shikimate [periplasm] → H+ [cytosol] + Shikimate [cytosol]
   Genes: WP_072699525.1 or WP_072699989.1

85. Sulfoacetate transport via ABC system (periplasm)
   ATP [cytosol] + H2O [cytosol] + Sulfoacetate [periplasm] → ADP [cytosol] + H+ [cytosol] + Phosphate [cytosol] + Sulfoacetate [cytosol]
   Genes: WP_072701281.1 and WP_072701283.1 and WP_072701287.1

86. D Tartrate facilitated transport periplasm
   D-tartrate [periplasm] ⇌ D-tartrate [cytosol]

87. Uracil transport in via proton symport (periplasm)
   H+ [periplasm] + Uracil [periplasm] → H+ [cytosol] + Uracil [cytosol]
   Genes: WP_084722309.1

88. L-arginine transport via ABC system (periplasm), EC 3.6.3.21
   ATP [cytosol] + H2O [cytosol] + L-Arginine [periplasm] → ADP [cytosol] + L-Arginine [cytosol] + H+ [cytosol] + Phosphate [cytosol]
   Genes: WP_072698951.1 and WP_084722548.1

89. Arginine/ornithine antiporter (periplasm)
   Ornithine [cytosol] + L-Arginine [periplasm] ⇌ L-Arginine [cytosol] + Ornithine [periplasm]
   Genes: WP_072699254.1

90. L-arginine transport out via proton antiport (cytoplasm to periplasm)
   L-Arginine [cytosol] + H+ [periplasm] → H+ [cytosol] + L-Arginine [periplasm]
   Genes: WP_072705082.1

91. Arsenate reversible transport via symport (periplasm)
   H+ [periplasm] + Arsenate [periplasm] ⇌ Arsenate [cytosol] + H+ [cytosol]

92. Arsenate transporter via sodium antiport (periplasm)
   Arsenate [cytosol] + Sodium [periplasm] → Sodium [cytosol] + Arsenate [periplasm]
   Genes: WP_072700949.1

93. D-arabinose transport via ABC system (periplasm)
   ATP [cytosol] + H2O [cytosol] + D Arabinose [periplasm] → ADP [cytosol] + H+ [cytosol] + Phosphate [cytosol] + D Arabinose [cytosol]

94. D-arabinose transport via proton antiport (periplasm)
   H+ [periplasm] + D Arabinose [cytosol] → H+ [cytosol] + D Arabinose [periplasm]
   Genes: WP_084722643.1

95. Glutathione export via ABC system (cytoplasm to periplasm)
   ATP [cytosol] + Reduced glutathione [cytosol] + H2O [cytosol] → ADP [cytosol] + H+ [cytosol] + Phosphate [cytosol] + Reduced glutathione [periplasm]
   Genes: WP_072698800.1

96. Reduced glutathione via ABC system (periplasm)
   ATP [cytosol] + H2O [cytosol] + Reduced glutathione [periplasm] → ADP [cytosol] + Reduced glutathione [cytosol] + H+ [cytosol] + Phosphate [cytosol]
   Genes: WP_072702353.1 and WP_072704780.1 and WP_072705142.1 and WP_072705145.1

97. Lactose transport via proton aniport (periplasm)
   Lactose [cytosol] + H+ [periplasm] → H+ [cytosol] + Lactose [periplasm]
   Genes: WP_084722643.1

98. Lactose transport via proton symport (periplasm)
   H+ [periplasm] + Lactose [periplasm] ⇌ H+ [cytosol] + Lactose [cytosol]

99. L-lysine transport via ABC system (periplasm), EC 3.6.3.21
   ATP [cytosol] + H2O [cytosol] + L-Lysine [periplasm] → ADP [cytosol] + H+ [cytosol] + L-Lysine [cytosol] + Phosphate [cytosol]
   Genes: WP_072698951.1 and WP_084722548.1

100. L-lysine transport out via proton antiport (cytoplasm to periplasm)
   L-Lysine [cytosol] + H+ [periplasm] → H+ [cytosol] + L-Lysine [periplasm]
   Genes: WP_072705082.1

101. Melibiose transport in via symport (periplasm)
   H+ [periplasm] + Melibiose [periplasm] → H+ [cytosol] + Melibiose [cytosol]

102. Melibiose transport in via antiport (periplasm)
   Melibiose [cytosol] + H+ [periplasm] → H+ [cytosol] + Melibiose [periplasm]
   Genes: WP_084722643.1

103. L-threonine transport via ABC system (periplasm)
   ATP [cytosol] + H2O [cytosol] + L-Threonine [periplasm] → ADP [cytosol] + H+ [cytosol] + Phosphate [cytosol] + L-Threonine [cytosol]

104. L-threonine efflux transport via proton antiport (periplasm)
   L-Threonine [cytosol] + H+ [periplasm] → H+ [cytosol] + L-Threonine [periplasm]
   Genes: WP_072704492.1

Subsystem: Transport, Inner Membrane